One subsystem of Gut microbiome atlas model msp_1096, a genome-scale metabolic model of unclassified Oscillospiraceae (metagenomic species pangenome msp_1096): 151 reactions.
The model file names no subsystems; reactions are grouped by the subsystem or pathway that their identifiers have in BiGG, VMH, KEGG or MetaCyc, so a group may be only a fragment of its pathway.

1. t_Cl
   Cl- [boundary] <-> Cl- [cytosol]

2. t_Sulfate
   Sulfate [boundary] <-> Sulfate [cytosol]

3. t_Cu2+
   Cu2+ [boundary] <-> Cu2+ [cytosol]

4. t_Mg
   Mg [boundary] <-> Mg [cytosol]

5. t_Ca2+
   Ca2+ [boundary] <-> Ca2+ [cytosol]

6. t_NH3
   NH3 [boundary] <-> NH3 [cytosol]

7. t_H2O
   H2O [boundary] <-> H2O [cytosol]

8. t_Biomass
   Biomass [boundary] <-> Biomass [cytosol]

9. t_Butyrate
   Butyrate [boundary] <-> Butyrate [cytosol]

10. t_D-Lactate
   D-Lactate [boundary] <-> D-Lactate [cytosol]

11. t_Ethanol
   Ethanol [boundary] <-> Ethanol [cytosol]

12. t_Formate
   Formate [boundary] <-> Formate [cytosol]

13. t_H2
   H2 [boundary] <-> H2 [cytosol]

14. t_Nitrite
   Nitrite [boundary] <-> Nitrite [cytosol]

15. t_Phosphate
   Phosphate [boundary] <-> Phosphate [cytosol]

16. t_Propionate
   Propionate [boundary] <-> Propionate [cytosol]

17. t_O2
   O2 [boundary] <-> O2 [cytosol]

18. t_D-Glucose
   D-Glucose [boundary] <-> D-Glucose [cytosol]

19. t_CO2
   CO2 [boundary] <-> CO2 [cytosol]

20. t_Acetate
   Acetate [boundary] <-> Acetate [cytosol]

21. t_Succinate
   Succinate [boundary] <-> Succinate [cytosol]

22. t_(S,S)-2,3-Butanediol
   (S,S)-2,3-Butanediol [boundary] <-> (S,S)-2,3-Butanediol [cytosol]

23. t_H2S
   H2S [boundary] <-> H2S [cytosol]

24. t_Fe2
   Fe2+ [boundary] <-> Fe2+ [cytosol]

25. t_fe3
   fe3 [boundary] <-> fe3 [cytosol]

26. t_Acetaldehyde
   Acetaldehyde [boundary] <-> Acetaldehyde [cytosol]

27. t_Adenosine
   Adenosine [boundary] <-> Adenosine [cytosol]

28. t_AMP
   AMP [boundary] <-> AMP [cytosol]

29. t_Amylotriose
   Amylotriose [boundary] <-> Amylotriose [cytosol]

30. t_Choline
   Choline [boundary] <-> Choline [cytosol]

31. t_Cytidine
   Cytidine [boundary] <-> Cytidine [cytosol]

32. t_Cytosine
   Cytosine [boundary] <-> Cytosine [cytosol]

33. t_DAlanine
   D-Alanine [boundary] <-> D-Alanine [cytosol]

34. t_Deoxyadenosine
   Deoxyadenosine [boundary] <-> Deoxyadenosine [cytosol]

35. t_Deoxycytidine
   Deoxycytidine [boundary] <-> Deoxycytidine [cytosol]

36. t_Deoxyguanosine
   Deoxyguanosine [boundary] <-> Deoxyguanosine [cytosol]

37. t_Deoxyinosine
   Deoxyinosine [boundary] <-> Deoxyinosine [cytosol]

38. t_Deoxyuridine
   Deoxyuridine [boundary] <-> Deoxyuridine [cytosol]

39. t_DRibose
   D-Ribose [boundary] <-> D-Ribose [cytosol]

40. t_DSerine
   D-Serine [boundary] <-> D-Serine [cytosol]

41. t_Glycerol
   Glycerol [boundary] <-> Glycerol [cytosol]

42. t_GSH
   GSH [boundary] <-> GSH [cytosol]

43. t_Guanine
   Guanine [boundary] <-> Guanine [cytosol]

44. t_H2S2O3
   H2S2O3 [boundary] <-> H2S2O3 [cytosol]

45. t_Heme
   Heme [boundary] <-> Heme [cytosol]

46. t_Homocysteine
   Homocysteine [boundary] <-> Homocysteine [cytosol]

47. t_HYXN
   HYXN [boundary] <-> HYXN [cytosol]

48. t_Inosine
   Inosine [boundary] <-> Inosine [cytosol]

49. t_LACT
   LACT [boundary] <-> LACT [cytosol]

50. t_LAlanine
   L-Alanine [boundary] <-> L-Alanine [cytosol]

51. t_LArginine
   L-Arginine [boundary] <-> L-Arginine [cytosol]

52. t_LAsparagine
   L-Asparagine [boundary] <-> L-Asparagine [cytosol]

53. t_LAspartate
   L-Aspartate [boundary] <-> L-Aspartate [cytosol]

54. t_LCysteine
   L-Cysteine [boundary] <-> L-Cysteine [cytosol]

55. t_LGlutamate
   L-Glutamate [boundary] <-> L-Glutamate [cytosol]

56. t_LGlutamine
   L-Glutamine [boundary] <-> L-Glutamine [cytosol]

57. t_LHistidine
   L-Histidine [boundary] <-> L-Histidine [cytosol]

58. t_LInositol
   L-Inositol [boundary] <-> L-Inositol [cytosol]

59. t_LIsoleucine
   L-Isoleucine [boundary] <-> L-Isoleucine [cytosol]

60. t_LLeucine
   L-Leucine [boundary] <-> L-Leucine [cytosol]

61. t_LLysine
   L-Lysine [boundary] <-> L-Lysine [cytosol]

62. t_LMethionine
   L-Methionine [boundary] <-> L-Methionine [cytosol]

63. t_LPhenylalanine
   L-Phenylalanine [boundary] <-> L-Phenylalanine [cytosol]

64. t_LThreonine
   L-Threonine [boundary] <-> L-Threonine [cytosol]

65. t_LTryptophan
   L-Tryptophan [boundary] <-> L-Tryptophan [cytosol]

66. t_LTyrosine
   L-Tyrosine [boundary] <-> L-Tyrosine [cytosol]

67. t_LValine
   L-Valine [boundary] <-> L-Valine [cytosol]

68. t_Maltose
   Maltose [boundary] <-> Maltose [cytosol]

69. t_Niacin
   Niacin [boundary] <-> Niacin [cytosol]

70. t_Ornithine
   Ornithine [boundary] <-> Ornithine [cytosol]

71. t_PPi
   PPi [boundary] <-> PPi [cytosol]

72. t_Pyridoxol
   Pyridoxol [boundary] <-> Pyridoxol [cytosol]

73. t_XAN
   XAN [boundary] <-> XAN [cytosol]

74. t_5Deoxyadenosine
   5'-Deoxyadenosine [boundary] <-> 5'-Deoxyadenosine [cytosol]

75. t_Acetoacetate
   Acetoacetate [boundary] <-> Acetoacetate [cytosol]

76. t_Carnosine
   Carnosine [boundary] <-> Carnosine [cytosol]

77. t_Citrate
   Citrate [boundary] <-> Citrate [cytosol]

78. t_CysGly
   Cys-Gly [boundary] <-> Cys-Gly [cytosol]

79. t_Dulcose
   Dulcose [boundary] <-> Dulcose [cytosol]

80. t_Glycine
   Glycine [boundary] <-> Glycine [cytosol]

81. t_Glycolaldehyde
   Glycolaldehyde [boundary] <-> Glycolaldehyde [cytosol]

82. t_LProline
   L-Proline [boundary] <-> L-Proline [cytosol]

83. t_Maltohexaose
   Maltohexaose [boundary] <-> Maltohexaose [cytosol]

84. t_Methanol
   Methanol [boundary] <-> Methanol [cytosol]

85. t_NAcetylDglucosamine
   N-Acetyl-D-glucosamine [boundary] <-> N-Acetyl-D-glucosamine [cytosol]

86. t_PM
   PM [boundary] <-> PM [cytosol]

87. t_Putrescine
   Putrescine [boundary] <-> Putrescine [cytosol]

88. t_Pyridoxal
   Pyridoxal [boundary] <-> Pyridoxal [cytosol]

89. t_Riboflavin
   Riboflavin [boundary] <-> Riboflavin [cytosol]

90. t_Sorbitol
   Sorbitol [boundary] <-> Sorbitol [cytosol]

91. t_Spermidine
   Spermidine [boundary] <-> Spermidine [cytosol]

92. t_Sucrose
   Sucrose [boundary] <-> Sucrose [cytosol]

93. t_Taurine
   Taurine [boundary] <-> Taurine [cytosol]

94. t_Thiamin
   Thiamin [boundary] <-> Thiamin [cytosol]

95. t_Thymidine
   Thymidine [boundary] <-> Thymidine [cytosol]

96. t_Uracil
   Uracil [boundary] <-> Uracil [cytosol]

97. t_Uridine
   Uridine [boundary] <-> Uridine [cytosol]

98. t_Mn2+
   Mn2+ [boundary] <-> Mn2+ [cytosol]

99. t_Formaldehyde
   Formaldehyde [boundary] <-> Formaldehyde [cytosol]

100. t_Fumarate
   Fumarate [boundary] <-> Fumarate [cytosol]

101. t_Oxidized glutathione
   Oxidized glutathione [boundary] <-> Oxidized glutathione [cytosol]

102. t_Adenine
   Adenine [boundary] <-> Adenine [cytosol]

103. t_Nicotinamide
   Nicotinamide [boundary] <-> Nicotinamide [cytosol]

104. t_Co2+
   Co2+ [boundary] <-> Co2+ [cytosol]

105. t_D-Glutamate
   D-Glutamate [boundary] <-> D-Glutamate [cytosol]

106. t_Nitrate
   Nitrate [boundary] <-> Nitrate [cytosol]

107. t_Chorismate
   Chorismate [boundary] <-> Chorismate [cytosol]

108. t_Folate
   Folate [boundary] <-> Folate [cytosol]

109. t_N-Acetyl-D-mannosamine
   N-Acetyl-D-mannosamine [boundary] <-> N-Acetyl-D-mannosamine [cytosol]

110. t_Siroheme
   Siroheme [boundary] <-> Siroheme [cytosol]

111. t_Menaquinone 7
   Menaquinone 7 [boundary] <-> Menaquinone 7 [cytosol]

112. NADH dehydrogenase (menaquinone-7 & 4 protons), EC 1.6.5.3
   NADH [cytosol] + 5 H+ [cytosol] + Menaquinone 7 [cytosol] -> NAD [cytosol] + mql7 [cytosol] + 4 H+ [extracellularC]

113. NADH dehydrogenase (Menaquinone 7 & 2 protons)
   NADH [cytosol] + 3 H+ [cytosol] + Menaquinone 7 [cytosol] -> NAD [cytosol] + mql7 [cytosol] + 2 H+ [extracellularC]

114. t_2-Demethylmenaquinone 8
   2-Demethylmenaquinone 8 [boundary] <-> 2-Demethylmenaquinone 8 [cytosol]

115. NADH dehydrogenase (demethylmenaquinone-8 & 3 protons) (periplasm), EC 1.6.5.3
   NADH [cytosol] + 2-Demethylmenaquinone 8 [cytosol] + H+ [extracellularC] -> NAD [cytosol] + 2-Demethylmenaquinol 8 [cytosol]

116. NADH dehydrogenase (demethylmenaquinone-8 & 2.8 protons), EC 1.6.5.3
   NADH [cytosol] + 3.8 H+ [cytosol] + 2-Demethylmenaquinone 8 [cytosol] -> NAD [cytosol] + 2-Demethylmenaquinol 8 [cytosol] + 2.8 H+ [extracellularC]

117. t_Menaquinone 8
   Menaquinone 8 [boundary] <-> Menaquinone 8 [cytosol]

118. NADH dehydrogenase (menaquinone-8 & 3 protons) (periplasm), EC 1.6.5.3
   NADH [cytosol] + 4 H+ [cytosol] + Menaquinone 8 [cytosol] -> NAD [cytosol] + Menaquinol 8 [cytosol] + 3 H+ [extracellularC]

119. NADH dehydrogenase (menaquinone-8 & 2 protons), EC 1.6.5.3
   NADH [cytosol] + 3 H+ [cytosol] + Menaquinone 8 [cytosol] -> NAD [cytosol] + Menaquinol 8 [cytosol] + 2 H+ [extracellularC]

120. t_Ubiquinone-8
   Ubiquinone-8 [boundary] <-> Ubiquinone-8 [cytosol]

121. t_2-Oxobutyrate
   2-Oxobutyrate [boundary] <-> 2-Oxobutyrate [cytosol]

122. t_3MOP
   3MOP [boundary] <-> 3MOP [cytosol]

123. t_Glycerol-3-phosphate
   Glycerol-3-phosphate [boundary] <-> Glycerol-3-phosphate [cytosol]

124. t_H+
   H+ [boundary] <-> H+ [cytosol]

125. t_indol
   indol [boundary] <-> indol [cytosol]

126. t_Nicotinamide ribonucleotide
   Nicotinamide ribonucleotide [boundary] <-> Nicotinamide ribonucleotide [cytosol]

127. t_PAN
   PAN [boundary] <-> PAN [cytosol]

128. t_Pyridoxal phosphate
   Pyridoxal phosphate [boundary] <-> Pyridoxal phosphate [cytosol]

129. t_Zn2+
   Zn2+ [boundary] <-> Zn2+ [cytosol]

130. t_1,2-Diacyl-sn-glycerol dioctadecanoyl
   1,2-Diacyl-sn-glycerol dioctadecanoyl [boundary] <-> 1,2-Diacyl-sn-glycerol dioctadecanoyl [cytosol]

131. t_meso-2,6-Diaminopimelate
   meso-2,6-Diaminopimelate [boundary] <-> meso-2,6-Diaminopimelate [cytosol]

132. t_L-Serine
   L-Serine [boundary] <-> L-Serine [cytosol]

133. t_D-Fructose
   D-Fructose [boundary] <-> D-Fructose [cytosol]

134. t_D-Mannose
   D-Mannose [boundary] <-> D-Mannose [cytosol]

135. t_Oxalate
   Oxalate [boundary] <-> Oxalate [cytosol]

136. t_beta D-Galactose
   beta D-Galactose [boundary] <-> beta D-Galactose [cytosol]

137. t_L-Fucose
   L-Fucose [boundary] <-> L-Fucose [cytosol]

138. t_Starch
   Starch [boundary] <-> Starch [cytosol]

139. t_octanoate
   octanoate [boundary] <-> octanoate [cytosol]

140. t_Melibiose
   Melibiose [boundary] <-> Melibiose [cytosol]

141. t_Amylose
   Amylose [boundary] <-> Amylose [cytosol]

142. t_Raffinose_Melitose
   Melitose [boundary] <-> Melitose [cytosol]

143. t_Isovaleric_acid
   Isovaleric acid [boundary] <-> Isovaleric acid [cytosol]

144. t_H2O2
   H2O2 [boundary] <-> H2O2 [cytosol]

145. t_Nitric_oxide
   NO [boundary] <-> NO [cytosol]

146. NADH dehydrogenase (ubiquinone-8 & 3 protons) (periplasm), EC 1.6.5.3
   NADH [cytosol] + 4 H+ [cytosol] + Ubiquinone-8 [cytosol] -> NAD [cytosol] + Ubiquinol-8 [cytosol] + 3 H+ [extracellularC]

147. NADH:ubiquinone oxidoreductase, EC 1.6.5.3, 1.6.99.3
   QH2 [cytosol] -> Q [cytosol] + 2 H+ [extracellularC]

148. NADH dehydrogenase (ubiquinone-8 & 4 protons), EC 1.6.5.3
   NADH [cytosol] + 5 H+ [cytosol] + Ubiquinone-8 [cytosol] -> NAD [cytosol] + Ubiquinol-8 [cytosol] + 4 H+ [extracellularC]

149. NADH dehydrogenase (methylmenaquinone-7 & 4 protons), EC 1.6.5.3
   NADH [cytosol] + 5 H+ [cytosol] + methylmenaquinone 7 [cytosol] -> NAD [cytosol] + methymenaquinol 7 [cytosol] + 4 H+ [extracellularC]

150. NADH dehydrogenase (ubiquinone-8 & 3.5 protons), EC 1.6.5.3
   NADH [cytosol] + 4.5 H+ [cytosol] + Ubiquinone-8 [cytosol] -> NAD [cytosol] + Ubiquinol-8 [cytosol] + 3.5 H+ [extracellularC]

151. t_Sulfite
   Sulfite [boundary] <-> Sulfite [cytosol]

Subsystem: Transport